Pathway: Flagellar assembly - Gloeobacter violaceus
KEGG pathway gvi02040
Organism: Gloeobacter violaceus (Prokaryotes > Bacteria > Cyanobacteriota > Gloeobacter)
Projected from a reference pathway through KEGG orthologs, so not all of it need apply to this organism.
Class: Cellular Processes > Cell motility

Genes
* gll0203: ORF_ID:gll0203 [K03086]
* gll1334: ORF_ID:gll1334 [K03086]
* gll3008: ORF_ID:gll3008 [K03086]
* gll4359: ORF_ID:gll4359 [K03086]
* sigA (glr2572): ORF_ID:glr2572 [K03086]
* ORF_ID:glr1230 (glr1230): unknown protein [K02405]
